3,4-dihydroxybenzoate biosynthesis in Fusarium albosuccineum

Class: Aromatic compound metabolism. Proteins placed by automatic annotation (unreviewed entries).

Sub-pathway: 3,4-dihydroxybenzoate from 3-dehydroquinate
Step 1 of 2: 3-dehydroquinate dehydratase (EC 4.2.1.10). Genes: qutE (FALBO_1146, A0A8H4LQ40)
  3-dehydroquinate = 3-dehydroshikimate + H2O [RHEA:21096]
